Organism: Desulfomicrobium orale DSM 12838. Proteins placed by automatic annotation (unreviewed entries).

Sub-pathway: ADP-L-glycero-beta-D-manno-heptose from D-glycero-beta-D-manno-heptose 7-phosphate
Step 4 of 4: ADP-glyceromanno-heptose 6-epimerase (EC 5.1.3.20). Genes: hldD (AXF15_10580, A0A120KN99)
  ADP-D-glycero-beta-D-manno-heptose = ADP-L-glycero-beta-D-manno-heptose [RHEA:17577]

Pathway: ADP-L-glycero-beta-D-manno-heptose biosynthesis (nucleotide-sugar biosynthesis) in Desulfomicrobium orale DSM 12838.
